# Chloroalkane and chloroalkene degradation - Sphingomonas alpina
KEGG pathway spap00625
Organism: Sphingomonas alpina (Prokaryotes > Bacteria > Alphaproteobacteria > Sphingomonas)
Genes are placed on KEGG's reference pathway by orthology. The organism may not use every step.
Class: Metabolism > Xenobiotics biodegradation and metabolism

[Reactions]
* 1,2-Dichloroethane => 2-Chloroethanol. 1,2-Dichloroethane + H2O <=> 2-Chloroethanol + Hydrochloric acid (R05284, EC 3.8.1.5). Catalysed by haloalkane dehalogenase: H3Z74_04025, H3Z74_11880, H3Z74_20070.
* Chloroacetaldehyde => Chloroacetic acid. Chloroacetaldehyde + NAD+ + H2O <=> Chloroacetic acid + NADH + H+ (R05286, EC 1.2.1.3). Catalysed by aldehyde dehydrogenase (NAD+): H3Z74_12020.
* Chloroacetic acid => Glycolate. Chloroacetic acid + H2O <=> Glycolate + Hydrochloric acid (R05287, EC 3.8.1.2). Catalysed by 2-haloacid dehalogenase: H3Z74_15125.
* trans-1,3-Dichloropropene => trans-3-Chloro-2-propene-1-ol. trans-1,3-Dichloropropene + H2O <=> trans-3-Chloro-2-propene-1-ol + Hydrochloric acid (R05367, EC 3.8.1.5). Catalysed by haloalkane dehalogenase: H3Z74_04025, H3Z74_11880, H3Z74_20070.
* trans-3-Chloro-2-propene-1-ol => trans-3-Chloroallyl aldehyde. trans-3-Chloro-2-propene-1-ol + NAD+ <=> trans-3-Chloroallyl aldehyde + NADH + H+ (R05233, EC 1.1.1.1). Catalysed by S-(hydroxymethyl)glutathione dehydrogenase / alcohol dehydrogenase: H3Z74_06805, H3Z74_10995.
* trans-3-Chloroallyl aldehyde => trans-3-Chloroacrylic acid. trans-3-Chloroallyl aldehyde + H2O <=> trans-3-Chloroacrylic acid + 2 H+ (R05237, EC 1.2.1.3). Catalysed by aldehyde dehydrogenase (NAD+): H3Z74_12020.
* cis-1,3-Dichloropropene => cis-3-Chloro-2-propene-1-ol. cis-1,3-Dichloropropene + H2O <=> cis-3-Chloro-2-propene-1-ol + Hydrochloric acid (R05368, EC 3.8.1.5). Catalysed by haloalkane dehalogenase: H3Z74_04025, H3Z74_11880, H3Z74_20070.
* cis-3-Chloro-2-propene-1-ol => cis-3-Chloroallyl aldehyde. cis-3-Chloro-2-propene-1-ol + NAD+ <=> cis-3-Chloroallyl aldehyde + NADH + H+ (R05234, EC 1.1.1.1). Catalysed by S-(hydroxymethyl)glutathione dehydrogenase / alcohol dehydrogenase: H3Z74_06805, H3Z74_10995.
* cis-3-Chloroallyl aldehyde => cis-3-Chloroacrylic acid. cis-3-Chloroallyl aldehyde + H2O <=> cis-3-Chloroacrylic acid + 2 H+ (R05238, EC 1.2.1.3). Catalysed by aldehyde dehydrogenase (NAD+): H3Z74_12020.

[Compounds on the reference map, across all species]
CO2; Acetyl-CoA; Glyoxylate; Formate; Formaldehyde; Acetaldehyde; Glycolate; Oxalate; 3-Oxopropanoate; CO; Ethylene glycol; Acetylene; Dichloromethane; Ethylene; Ethylene oxide; trans-1,3-Dichloropropene; cis-1,3-Dichloropropene; trans-3-Chloro-2-propene-1-ol; cis-3-Chloro-2-propene-1-ol; trans-3-Chloroallyl aldehyde; trans-3-Chloroacrylic acid; cis-3-Chloroacrylic acid; 1,2-Dichloroethane; 2-Chloroethanol; Chloroacetaldehyde; Chloroacetic acid; Tetrachloroethene; Trichloroethene; trans-1,2-Dichloroethene; cis-1,2-Dichloroethene; Vinyl chloride; Trichloroethanol; TCE epoxide; Dichloroacetate; Trichloroacetate; Chloral; cis-3-Chloroallyl aldehyde; 1,1,1-Trichloroethane; 1,1-Dichloroethane; Chloroethane; Chloroethylene oxide; 2-Hydroxyethyl-CoM; 2-Chloro-2-hydroxyethyl-CoM

[Related pathways]
* Pyruvate metabolism; Glyoxylate and dicarboxylate metabolism; Methane metabolism
